Carbohydrate-active enzymes of one genome, by CAZy family (locus or protein name [GenBank protein]).
Glycoside Hydrolases (GH) in 23 proteins; GlycosylTransferases (GT) in 32 proteins; Carbohydrate Esterases (CE) in 4 proteins; Carbohydrate-Binding Modules (CBM) in 8 proteins

GH1 (1): ACEVBK_04125 [XGY38821.1]
GH3 (1): ACEVBK_07420 (NagZ) [XGY39453.1]
GH4 (1): ACEVBK_11590 [XGY36532.1]
GH8 (2): ACEVBK_00070 (BcsZ) [XGY38066.1]; ACEVBK_04490 (BcsZ) [XGY38890.1]
GH13 (5): ACEVBK_11575 [XGY36529.1]; ACEVBK_06115 (TreC) [XGY39203.1]; ACEVBK_11580 [XGY36530.1]; ACEVBK_11460 [XGY36510.1]; ACEVBK_11465 [XGY36511.1]
GH13+CBM26 (1): ACEVBK_11385 [XGY36495.1]
GH23 (2): ACEVBK_05880 [XGY39159.1]; ACEVBK_13850 (MltF) [XGY36936.1]
GH23+CBM50+CBM50 (1): ACEVBK_05905 [XGY39164.1]
GH32 (3): ACEVBK_16085 [XGY37349.1]; ACEVBK_01970 [XGY38423.1]; ACEVBK_07335 [XGY39437.1]
GH73 (1): ACEVBK_05585 (FlgJ) [XGY39102.1]
GH103 (2): ACEVBK_06900 [XGY39350.1]; ACEVBK_14455 (MltB) [XGY37047.1]
GHnc (1): ACEVBK_15490 [XGY40072.1]
GT1 (1): ACEVBK_10075 [XGY39946.1]
GT2 (6): ACEVBK_04205 [XGY38835.1]; ACEVBK_14840 [XGY37121.1]; ACEVBK_18555 [XGY37805.1]; ACEVBK_10950 [XGY36412.1]; ACEVBK_04480 (BcsA) [XGY38888.1]; ACEVBK_00060 (BcsA) [XGY38064.1]
GT2+GT4 (1): ACEVBK_14830 (fragment) [XGY37119.1]
GT2+GTnc (1): ACEVBK_14820 [XGY37117.1]
GT4 (3): ACEVBK_04210 (fragment) [XGY38836.1]; ACEVBK_18525 [XGY37799.1]; ACEVBK_04215 [XGY38837.1]
GT4+CE4 (1): ACEVBK_18520 [XGY37798.1]
GT9 (3): ACEVBK_18550 [XGY37804.1]; ACEVBK_18530 (WaaF) [XGY37800.1]; ACEVBK_18560 [XGY37806.1]
GT19 (1): ACEVBK_13610 (LpxB) [XGY36893.1]
GT25 (1): ACEVBK_18535 [XGY37801.1]
GT28 (1): ACEVBK_03130 (MurG) [XGY38641.1]
GT30 (1): ACEVBK_18540 (WaaA) [XGY37802.1]
GT32 (1): ACEVBK_18625 [XGY37818.1]
GT41 (1): ACEVBK_05625 [XGY39110.1]
GT51 (3): ACEVBK_17820 (MrcB) [XGY37674.1]; ACEVBK_09290 (MtgA) [XGY39798.1]; ACEVBK_03855 [XGY38767.1]
GT107+GT107 (1): ACEVBK_14860 [XGY37125.1]
GT119 (2): ACEVBK_14450 (RodA) [XGY37046.1]; ACEVBK_03125 (FtsW) [XGY38640.1]
GT121 (1): ACEVBK_04245 [XGY38843.1]
GTnc (1): ACEVBK_14845 [XGY37122.1]
CE4 (1): ACEVBK_01910 (PuuE) [XGY38412.1]
CE9 (1): ACEVBK_08200 (NagA) [XGY39595.1]
CE11 (1): ACEVBK_03160 (LpxC) [XGY38647.1]
CBM41+CBM48+GH13 (1): ACEVBK_11375 (PulA) [XGY36493.1]
CBM48+GH13 (1): ACEVBK_11435 (fragment) [XGY36505.1]
CBM50 (2): ACEVBK_16475 [XGY37419.1]; ACEVBK_15645 [XGY37267.1]
CBM50+CBM50 (1): ACEVBK_03715 [XGY39994.1]

The entry described above is Zobellella sp. DQSA1.